Organism: Calamus simplicifolius
Source: MapMan bin assignment (PLAZA 5.0)

Genes assigned to this bin (2):
- CALSI_Maker00021969
- CALSI_Maker00049945

MapMan bin: Cytoskeleton organisation > microtubular network > microtubule Tubulin heterodimer formation > gamma-Tubulin Ring Complex (gamma-TuRC) > component GCP2
Identifier: 20.1.2.1.2
Parent bin: Cytoskeleton organisation > microtubular network > microtubule Tubulin heterodimer formation > gamma-Tubulin Ring Complex (gamma-TuRC)
